# External stimuli response > toxic compounds > heavy metal

Organism: Ananas comosus
Source: MapMan bin assignment (PLAZA 5.0)

External stimuli response > toxic compounds > heavy metal > metallothionein (7):
LOC109723839, LOC109727871, LOC109709396, LOC109719195, LOC109721941, Aco009983, LOC109714550

Identifier: 26.7.1
Parent bin: External stimuli response > toxic compounds
Child terms with annotated genes: External stimuli response > toxic compounds > heavy metal > metallothionein (7)
